Organism: Nocardia wallacei. Proteins placed by automatic annotation (unreviewed entries).

Sub-pathway: heme O from protoheme
Step 1 of 1: heme o synthase (EC 2.5.1.141). Genes: ctaB (NWFMUON74_41520, A0A7G1KMT0)
  heme b + (2E,6E)-farnesyl diphosphate + H2O = Fe(II)-heme o + diphosphate [RHEA:28070]

Pathway: heme O biosynthesis (porphyrin-containing compound metabolism) in Nocardia wallacei.
